Pathway: Phosphotransferase system (PTS) - Kineothrix sp. MB12-C1
KEGG pathway kib02060
Organism: Kineothrix sp. MB12-C1 (Prokaryotes > Bacteria > Clostridia > Kineothrix)
Genes are placed on KEGG's reference pathway by orthology. The organism may not use every step.
Only part of this genome's gene assignments is listed here.
Class: Environmental Information Processing > Membrane transport

Interactions and regulation (reference wiring, genes placed by orthology):
* Key: -> activation, -| inhibition, => induced expression, =| repressed expression, --- binding, -+- dissociation, ..> indirect effect, -/- lost interaction, ... state change.
* D-Glucose is linked to RBB56_13645 [ptsG] (relation type not given)
* RBB56_13645 [ptsG] is linked to D-Glucose 6-phosphate (relation type not given)
* pfkB is linked to beta-D-Fructose 1,6-bisphosphate (relation type not given)
* N-Acetyl-D-glucosamine is linked to nagE (relation type not given)
* nagE is linked to N-Acetyl-D-glucosamine 6-phosphate (relation type not given)
* Sucrose is linked to RBB56_07805 [scrA] (relation type not given)
* RBB56_07805 [scrA] is linked to Sucrose 6-phosphate (relation type not given)
* Arbutin/Salicin is linked to RBB56_16315 [bglF] (relation type not given)
* RBB56_16315 [bglF] is linked to Arbutin 6-phosphate/Salicin 6-phosphate (relation type not given)
* Cellobiose/Chitobiose is linked to the complex of RBB56_02995 [celB]/RBB56_11490 [celB]/RBB56_14965 [celB] + RBB56_02980 [celA]/RBB56_11485 [celA]/RBB56_14960 [celA] + RBB56_02975 [celC]/RBB56_11495 [celC]/RBB56_14970 [celC] (relation type not given)
* The complex of RBB56_02995 [celB]/RBB56_11490 [celB]/RBB56_14965 [celB] + RBB56_02980 [celA]/RBB56_11485 [celA]/RBB56_14960 [celA] + RBB56_02975 [celC]/RBB56_11495 [celC]/RBB56_14970 [celC] is linked to N,N'-Diacetylchitobiose 6'-phosphate/6-Phospho-beta-D-glucosyl-(1,4)-D-glucose (relation type not given)

Genes:
* pfkB (RBB56_06490): 1-phosphofructokinase [K00882; EC 2.7.1.56]
* RBB56_16315: PTS transporter subunit EIIC [K02757; EC 2.7.1.-]
* RBB56_02975: PTS lactose/cellobiose transporter subunit IIA [K02759; EC 2.7.1.196, 2.7.1.205]
* RBB56_11495: PTS lactose/cellobiose transporter subunit IIA [K02759; EC 2.7.1.196, 2.7.1.205]
* RBB56_14970: PTS lactose/cellobiose transporter subunit IIA [K02759; EC 2.7.1.196, 2.7.1.205]
* RBB56_02980: PTS sugar transporter subunit IIB [K02760; EC 2.7.1.196, 2.7.1.205]
* RBB56_11485: PTS sugar transporter subunit IIB [K02760; EC 2.7.1.196, 2.7.1.205]
* RBB56_14960: PTS sugar transporter subunit IIB [K02760; EC 2.7.1.196, 2.7.1.205]
* RBB56_02995: PTS transporter subunit EIIC [K02761]
* RBB56_11490: PTS transporter subunit EIIC [K02761]
* RBB56_14965: PTS transporter subunit EIIC [K02761]
* RBB56_13645: PTS transporter subunit EIIC [K02779; EC 2.7.1.199]
* nagE (RBB56_17665): N-acetylglucosamine-specific PTS transporter subunit IIBC [K02804; EC 2.7.1.193]
* RBB56_07805: PTS transporter subunit EIIC [K02810; EC 2.7.1.211]
* ptsP (RBB56_13080): phosphoenolpyruvate-protein phosphotransferase (PTS system enzyme I) [K08483; EC 2.7.3.9]
